Organism: Thermomonas brevis KACC 16975, genome GCF_014395425.1 (Gammaproteobacteria); 5 of 10 orthologous groups of one pathway present.

- AcoB, Pyruvate/2-oxoglutarate/acetoin dehydrogenase complex, dehydrogenase (E1) component, beta subunit (COG0022; EC 1.2.4.1): H9L17_RS02235 (WP_187570755.1, 755 aa), H9L17_RS07240 (WP_187571655.1, 328 aa)
  N(6)-[(R)-lipoyl]-L-lysyl-[protein] + pyruvate + H(+) = N(6)-[(R)-S(8)-acetyldihydrolipoyl]-L-lysyl-[protein] + CO2
- AceF, Pyruvate/2-oxoglutarate dehydrogenase complex, dihydrolipoamide acyltransferase (E2) component (COG0508; EC 2.3.1.12): H9L17_RS01530 (WP_187570631.1, 399 aa), H9L17_RS05850 (WP_187571400.1, 595 aa), H9L17_RS05855 (WP_187571401.1, 469 aa), H9L17_RS07250 (WP_187571657.1, 465 aa)
  N(6)-[(R)-dihydrolipoyl]-L-lysyl-[protein] + acetyl-CoA = N(6)-[(R)-S(8)-acetyldihydrolipoyl]-L-lysyl-[protein] + CoA
- PorG, Pyruvate:ferredoxin oxidoreductase or related 2-oxoacid:ferredoxin oxidoreductase, gamma subunit (COG1014; EC 1.2.7.1): H9L17_RS08725 (WP_187569088.1, 1234 aa)
  2 oxidized [2Fe-2S]-[ferredoxin] + pyruvate + CoA = 2 reduced [2Fe-2S]-[ferredoxin] + acetyl-CoA + CO2 + H(+)
- AcoA, TPP-dependent pyruvate or acetoin dehydrogenase subunit alpha (COG1071; EC 1.2.4.1): H9L17_RS02235 (WP_187570755.1, 755 aa), H9L17_RS07235 (WP_187571654.1, 358 aa)
  N(6)-[(R)-lipoyl]-L-lysyl-[protein] + pyruvate + H(+) = N(6)-[(R)-S(8)-acetyldihydrolipoyl]-L-lysyl-[protein] + CO2
- AceE, Pyruvate dehydrogenase complex, dehydrogenase (E1) component (COG2609; EC 1.2.4.1): H9L17_RS11355 (WP_187569555.1, 896 aa)
  N(6)-[(R)-lipoyl]-L-lysyl-[protein] + pyruvate + H(+) = N(6)-[(R)-S(8)-acetyldihydrolipoyl]-L-lysyl-[protein] + CO2
Not found in this genome: PorA (COG0674), PorB (COG1013), PorD (COG1144), PflD (COG1882), PDC1 (COG3961)

Pathway or system: Pyruvate oxidation.
